protein > targeting > mitochondria
Eucalyptus grandis, MapMan bin assignment (MapMan 3, Phytozome 201)

Identifier: 29.3.2
Parent bin: protein > targeting

Genes assigned to this bin (16):
EUGRSUZ_B02109 EUGRSUZ_K00528 LOC104424581 LOC104425712 LOC104426200 LOC104427976 LOC104432676 LOC104434104 LOC104436554 LOC104438199 LOC104445746 LOC104450283 LOC104452457 LOC104456750 XM_030647872.1 XM_030654304.1
